# Cysteine and methionine metabolism - Myxococcus sp. MxC21-1
KEGG pathway myx00270
Organism: Myxococcus sp. MxC21-1 (Prokaryotes > Bacteria > Myxococcota > Myxococcus)
Genes are placed on KEGG's reference pathway by orthology. The organism may not use every step.
Class: Metabolism > Amino acid metabolism

Cysteine and methionine are sulfur-containing amino acids. Cysteine is synthesized from serine through different pathways in different organism groups. In bacteria and plants, cysteine is converted from serine (via acetylserine) by transfer of hydrogen sulfide. In animals, methionine-derived homocysteine is used as sulfur source and its condensation product with serine (cystathionine) is converted to cysteine. Cysteine is metabolized to pyruvate in multiple routes. Methionine is an essential amino acid, which animals cannot synthesize. In bacteria and plants, methionine is synthesized from aspartate. S-Adenosylmethionine (SAM), synthesized from methionine and ATP, is a methyl group donor in many important transfer reactions including DNA methylation for regulation of gene expression. SAM may also be used to regenerate methionine in the methionine salvage pathway.

Methionine degradation (module M00035, complete in this genome):
Step 1: L-Methionine => S-Adenosyl-L-methionine. Orthophosphate + Diphosphate + S-Adenosyl-L-methionine <=> ATP + L-Methionine + H2O (R00177, EC 2.5.1.6). Catalysed by S-adenosylmethionine synthetase: metK (QEG98_36370).
Step 2: S-Adenosyl-L-methionine => S-Adenosyl-L-homocysteine. S-Adenosyl-L-methionine + DNA cytosine <=> S-Adenosyl-L-homocysteine + 5-Methylcytosine in DNA (R04858, EC 2.1.1.37). Catalysed by DNA (cytosine-5)-methyltransferase 1: QEG98_00790.
Step 3: S-Adenosyl-L-homocysteine => L-Homocysteine. S-Adenosyl-L-homocysteine + H2O <=> Adenosine + L-Homocysteine (R00192, EC 3.13.2.1). Catalysed by adenosylhomocysteinase: ahcY (QEG98_36365).
Step 4: L-Serine + L-Homocysteine => L-Cystathionine. L-Serine + L-Homocysteine <=> L-Cystathionine + H2O (R01290, EC 4.2.1.22). Catalysed by cystathionine beta-synthase: QEG98_10935.

Cysteine biosynthesis, serine => cysteine (module M00021, complete in this genome):
Step 1: L-Serine <=> O-Acetyl-L-serine. L-Serine + Acetyl-CoA <=> O-Acetyl-L-serine + CoA (R00586, EC 2.3.1.30). Catalysed by serine O-acetyltransferase: QEG98_08835, QEG98_17500, QEG98_41665.
Step 2: O-Acetyl-L-serine + Hydrogen sulfide => L-Cysteine. O-Acetyl-L-serine + Hydrogen sulfide <=> L-Cysteine + Acetate (R00897, EC 2.5.1.47). Catalysed by cysteine synthase: QEG98_05715, cysK (QEG98_08830), QEG98_22260.

Further reactions:
S-Adenosyl-L-methionine => S-Adenosylmethioninamine. S-Adenosyl-L-methionine + H+ <=> S-Adenosylmethioninamine + CO2 (R00178, EC 4.1.1.50). Catalysed by S-adenosylmethionine decarboxylase: QEG98_06805.
S-Adenosylmethioninamine => 5'-Methylthioadenosine. S-Adenosylmethioninamine + Putrescine <=> 5'-Methylthioadenosine + Spermidine (R01920, EC 2.5.1.16). Catalysed by spermidine synthase: QEG98_06825, QEG98_30080, QEG98_34935.
5'-Methylthioadenosine => S-Methyl-5-thio-D-ribose 1-phosphate. 5'-Methylthioadenosine + Orthophosphate <=> Adenine + S-Methyl-5-thio-D-ribose 1-phosphate (R01402, EC 2.4.2.28). Catalysed by 5'-methylthioadenosine phosphorylase: QEG98_32620, QEG98_35640; purine-nucleoside/S-methyl-5'-thioadenosine phosphorylase / adenosine deaminase: pgeF (QEG98_16035).
L-Aspartate => 4-Phospho-L-aspartate. ATP + L-Aspartate <=> ADP + 4-Phospho-L-aspartate (R00480, EC 2.7.2.4). Catalysed by aspartate kinase: QEG98_18550, QEG98_26475.
4-Phospho-L-aspartate => L-Aspartate 4-semialdehyde. L-Aspartate 4-semialdehyde + Orthophosphate + NADP+ <=> 4-Phospho-L-aspartate + NADPH + H+ (R02291, EC 1.2.1.11). Catalysed by aspartate-semialdehyde dehydrogenase: QEG98_13560, asd (QEG98_16325).
O-Succinyl-L-homoserine => L-Cystathionine. O-Succinyl-L-homoserine + L-Cysteine <=> L-Cystathionine + Succinate (R03260, EC 2.5.1.48). Catalysed by cystathionine gamma-synthase: QEG98_05595.
L-Cystathionine => L-Homocysteine. L-Cystathionine + H2O <=> L-Homocysteine + Ammonia + Pyruvate (R01286, EC 4.4.1.13). Catalysed by cysteine-S-conjugate beta-lyase: QEG98_05590.
L-Cystathionine <=> L-Cysteine. L-Cystathionine + H2O <=> L-Cysteine + Ammonia + 2-Oxobutanoate (R01001, EC 4.4.1.1). Catalysed by cystathionine gamma-lyase: QEG98_10910.
5'-Methylthioadenosine => 5'-S-Methyl-5'-thioinosine. 5'-Methylthioadenosine + H2O <=> 5'-S-Methyl-5'-thioinosine + Ammonia (R09660, EC 3.5.4.31). Catalysed by 5-methylthioadenosine/S-adenosylhomocysteine deaminase: QEG98_31310.
S-Inosyl-L-homocysteine => S-Adenosyl-L-homocysteine. S-Adenosyl-L-homocysteine + H2O <=> S-Inosyl-L-homocysteine + Ammonia (R00193, EC 3.5.4.28). Catalysed by 5-methylthioadenosine/S-adenosylhomocysteine deaminase: QEG98_31310.
O-Acetyl-L-homoserine => L-Homocysteine. O-Acetyl-L-homoserine + Thiosulfate + Thioredoxin + H+ <=> L-Homocysteine + Sulfite + Thioredoxin disulfide + Acetate (R02026). Catalysed by cystathionine gamma-synthase: QEG98_05595.
O-Acetyl-L-homoserine => L-Cystathionine. O-Acetyl-L-homoserine + L-Cysteine <=> L-Cystathionine + Acetate (R03217, EC 2.5.1.48). Catalysed by cystathionine gamma-synthase: QEG98_05595.
O-Succinyl-L-homoserine => 2-Oxobutanoate. O-Succinyl-L-homoserine + H2O <=> 2-Oxobutanoate + Succinate + Ammonia (R00999, EC 2.5.1.48). Catalysed by cystathionine gamma-synthase: QEG98_05595.
2-Oxobutanoate <=> (S)-2-Aminobutanoate. (S)-2-Aminobutanoate + 2-Oxoglutarate <=> 2-Oxobutanoate + L-Glutamate (R10991, EC 2.6.1.42). Catalysed by branched-chain amino acid aminotransferase: QEG98_15965.
O-Succinyl-L-homoserine => L-Homocysteine. O-Succinyl-L-homoserine + Hydrogen sulfide <=> L-Homocysteine + Succinate (R01288, EC 2.5.1.48). Catalysed by cystathionine gamma-synthase: QEG98_05595.
L-Cysteine <=> Pyruvate. L-Cysteine + H2O <=> Hydrogen sulfide + Pyruvate + Ammonia (R00782, EC 4.4.1.1, 4.4.1.13). Catalysed by cystathionine gamma-lyase: QEG98_10910; cysteine-S-conjugate beta-lyase: QEG98_05590.
3-Sulfino-L-alanine => 3-Sulfinylpyruvate. 3-Sulfino-L-alanine + 2-Oxoglutarate <=> 3-Sulfinylpyruvate + L-Glutamate (R02619, EC 2.6.1.1). Catalysed by aspartate aminotransferase: QEG98_03145, QEG98_08765, QEG98_18145.
L-Cysteine <=> Mercaptopyruvate. L-Cysteine + 2-Oxoglutarate <=> Mercaptopyruvate + Glutamate (R00896, EC 2.6.1.1). Catalysed by aspartate aminotransferase: QEG98_03145, QEG98_08765, QEG98_18145.
L-Cysteate <=> 3-Sulfopyruvate. L-Cysteate + 2-Oxoglutarate <=> 3-Sulfopyruvate + L-Glutamate (R02433, EC 2.6.1.1). Catalysed by aspartate aminotransferase: QEG98_03145, QEG98_08765, QEG98_18145.
L-Cystine => Thiocysteine. L-Cystine + H2O <=> Pyruvate + Ammonia + Thiocysteine (R02408, EC 4.4.1.1, 4.4.1.13). Catalysed by cystathionine gamma-lyase: QEG98_10910; cysteine-S-conjugate beta-lyase: QEG98_05590.
L-Serine => Dehydroalanine. L-Serine <=> Dehydroalanine + H2O (R00590, EC 4.3.1.17). Catalysed by L-serine dehydratase: QEG98_34685; L-serine/L-threonine ammonia-lyase: QEG98_34590.
O-Phospho-L-serine <=> 3-Phosphonooxypyruvate. O-Phospho-L-serine + 2-Oxoglutarate <=> 3-Phosphonooxypyruvate + L-Glutamate (R04173, EC 2.6.1.52). Catalysed by phosphoserine aminotransferase: serC (QEG98_26850).
3-Phosphonooxypyruvate <=> 3-Phospho-D-glycerate. 3-Phospho-D-glycerate + NAD+ <=> 3-Phosphonooxypyruvate + NADH + H+ (R01513, EC 1.1.1.95). Catalysed by D-3-phosphoglycerate dehydrogenase / 2-oxoglutarate reductase: serA (QEG98_35505).
O-Phospho-L-serine => L-Cysteine. O-Phospho-L-serine + Hydrogen sulfide <=> L-Cysteine + Orthophosphate (R07274, EC 2.5.1.47). Catalysed by cysteine synthase: QEG98_05715, cysK, QEG98_22260.
O-Acetyl-L-serine => S-Sulfo-L-cysteine. O-Acetyl-L-serine + Thiosulfate <=> S-Sulfo-L-cysteine + Acetate (R03132, EC 2.5.1.144). Catalysed by S-sulfo-L-cysteine synthase (O-acetyl-L-serine-dependent): QEG98_14810.
L-Methionine S-oxide => L-Methionine. L-Methionine + Thioredoxin disulfide + H2O <=> L-Methionine S-oxide + Thioredoxin (R02025, EC 1.8.4.14). Catalysed by L-methionine (R)-S-oxide reductase: QEG98_17885.
(2R)-3-Sulfolactate <=> 3-Sulfopyruvate. (2R)-3-Sulfolactate + NAD+ <=> 3-Sulfopyruvate + NADH + H+ (R07136, EC 1.1.1.37). Catalysed by malate dehydrogenase: mdh (QEG98_18970).

Compounds on the reference map, across all species:
S-Adenosyl-L-methionine; S-Adenosyl-L-homocysteine; Pyruvate; L-Alanine; L-Aspartate; Glutathione; Sulfate; L-Serine; L-Methionine; Sulfite; L-Cysteine; 2-Oxobutanoate; L-Homocysteine; 5'-Methylthioadenosine; 3-Phospho-D-glycerate; L-Homoserine; Hydrogen sulfide; Methanethiol; L-Aspartate 4-semialdehyde; L-Cystine; L-Cysteate; 3-Sulfino-L-alanine; D-Cysteine; Mercaptopyruvate; O-Acetyl-L-serine; O-Phospho-L-serine; O-Acetyl-L-homoserine; O-Succinyl-L-homoserine; S-Adenosylmethioninamine; 4-Methylthio-2-oxobutanoic acid; 1-Aminocyclopropane-1-carboxylate; L-Homocystine; Thiocysteine; Dehydroalanine; L-Cystathionine; (S)-2-Aminobutanoate; L-Methionine S-oxide; 4-Phospho-L-aspartate; 5-Methylthio-D-ribose; N-Formylmethionine; 3-Phosphonooxypyruvate; S-Inosyl-L-homocysteine; S-Ribosyl-L-homocysteine; S-Methyl-5-thio-D-ribose 1-phosphate; S-Methyl-5-thio-D-ribulose 1-phosphate; Nicotianamine; Aminoacyl-L-methionine; S-Glutathionyl-L-cysteine; 3-Sulfinylpyruvate; 3-Sulfopyruvate; 3-Mercaptolactate; S-Sulfo-L-cysteine; Ethylene; 3-(Methylthio)propanoate; Sulfur dioxide; 1-Deoxy-D-xylulose 5-phosphate; HSO3-; (S)-3-Sulfolactate; (2R)-3-Sulfolactate; 1,2-Dihydroxy-5-(methylthio)pent-1-en-3-one; 2,3-Diketo-5-methylthiopentyl-1-phosphate; 2-Hydroxy-3-keto-5-methylthiopentenyl-1-phosphate; N-Acyl-L-homoserine lactone; 5'-S-Methyl-5'-thioinosine; gamma-L-Glutamyl-L-2-aminobutyrate; Ophthalmate; S-Methyl-1-thio-D-xylulose 5-phosphate

Modules complete in this genome:
Cysteine biosynthesis, serine => cysteine (M00021)
Methionine degradation (M00035)
Cysteine biosynthesis, homocysteine + serine => cysteine (M00338)

Related pathways:
Glycolysis / Gluconeogenesis; Alanine, aspartate and glutamate metabolism; Glycine, serine and threonine metabolism; Valine, leucine and isoleucine biosynthesis; Glutathione metabolism; Pyruvate metabolism; Propanoate metabolism; Pantothenate and CoA biosynthesis; Terpenoid backbone biosynthesis; Sulfur metabolism
